Organism: Acidiplasma sp., genome GCF_031201125.1 (Thermoplasmatota); 1 of 27 orthologous groups of one pathway present.

- PilF, Type IV pilus assembly pilotin PilF, contains TPR repeats (COG3063): RE470_RS07055 (WP_048101676.1, 233 aa)
Not found in this genome: EpsS (COG6003), FimT (COG4970), GspC (COG3031), GspD (COG1450), GspE (COG2804), GspF (COG1459), GspL (COG4972), GspM (COG3166), GspN (COG6001), GspO (COG1989), GspO (COG2165), GspS (COG6002), ComE (COG4796), PulJ (COG4795), PilO (COG3167), FimV (COG3170), PilA (COG4969), PilE (COG4968), PilJ (COG6004), PilT (COG2805), PilV (COG4967), PilW (COG4966), PilX (COG4726), PilY1 (COG3419), PilX2 (COG6006), PilY2 (COG6005)

Pathway or system: Type II secretion/Type IV pili.
